Organism: Neolewinella litorea. Proteins placed by automatic annotation (unreviewed entries).

Sub-pathway: malonyl-CoA from acetyl-CoA
Step 1 of 1: biotin carboxylase (EC 6.3.4.14). Genes: accC (E4021_09535, A0A4V3XL83)
  N(6)-biotinyl-L-lysyl-[protein] + hydrogencarbonate + ATP = N(6)-carboxybiotinyl-L-lysyl-[protein] + ADP + phosphate + H(+) [RHEA:13501]
Step 1 of 1: acetyl-CoA carboxytransferase (EC 2.1.3.15). Genes: accA (E4021_09515, A0A4S4NJA3), accD (E4021_01235, A0A4S4NYB4)
  N(6)-carboxybiotinyl-L-lysyl-[protein] + acetyl-CoA = N(6)-biotinyl-L-lysyl-[protein] + malonyl-CoA [RHEA:54728]

Pathway: malonyl-CoA biosynthesis (lipid metabolism) in Neolewinella litorea.
